Organism: Photobacterium carnosum. Proteins placed by automatic annotation (unreviewed entries).

Member: thymidylate synthase (EC 2.1.1.45). Genes: thyA (CIK00_07435, A0A2N4UU57)
  dUMP + (6R)-5,10-methylene-5,6,7,8-tetrahydrofolate = 7,8-dihydrofolate + dTMP [RHEA:12104]

Pathway: dTTP biosynthesis (pyrimidine metabolism) in Photobacterium carnosum.
